Gut microbiome atlas model msp_0415: Lipoic acid metabolism
Organism: Coprobacter sp. CIM:MAG 570 (metagenomic species pangenome msp_0415)
3 reactions.
The model file names no subsystems; reactions are grouped by the subsystem or pathway that their identifiers have in BiGG, VMH, KEGG or MetaCyc, so a group may be only a fragment of its pathway.

- ATP + H+ + Lipoate <=> PPi + Lipoyl-AMP in the cytosol. ATP:lipoate adenylyltransferase (EC 2.7.7.63), no gene assigned.
- Lipoyl-AMP + Apoprotein => AMP + H+ + Protein N6-(lipoyl)lysine in the cytosol. rxn07585 (EC 2.7.7.63), no gene assigned.
- 2 S-Adenosyl-L-methionine + 2 S + Protein N6-(octanoyl)lysine => 2 L-Methionine + 2 5'-Deoxyadenosine + Protein N6-(lipoyl)lysine in the cytosol. protein N6-(octanoyl)lysine:sulfur sulfurtransferase (EC 2.8.1.8), no gene assigned.